A KEGG organism pathway
Organism: Desulfobacter hydrogenophilus (Prokaryotes > Bacteria > Thermodesulfobacteriota > Desulfobacter)
Derived from the reference map by orthology, which does not show that the pathway is active here.
Only part of this genome's gene assignments is listed here.

## Reaction sequence 1 (genes listed for only part of it)
(1) Palmitoyl-CoA => trans-Hexadec-2-enoyl-CoA. Palmitoyl-CoA + FAD <=> trans-Hexadec-2-enoyl-CoA + FADH2 (R01279, EC 1.3.8.7). Catalysed by acyl-CoA dehydrogenase: EYB58_07025.
(2) trans-Hexadec-2-enoyl-CoA <=> (S)-3-Hydroxyhexadecanoyl-CoA. Reaction R04738.
(3) (S)-3-Hydroxyhexadecanoyl-CoA <=> 3-Oxopalmitoyl-CoA. (S)-3-Hydroxyhexadecanoyl-CoA + NAD+ <=> 3-Oxopalmitoyl-CoA + NADH + H+ (R04737, EC 1.1.1.35). Catalysed by 3-hydroxyacyl-CoA dehydrogenase: EYB58_05640.
(4) 3-Oxopalmitoyl-CoA <=> Tetradecanoyl-CoA + Acetyl-CoA. Tetradecanoyl-CoA + Acetyl-CoA <=> CoA + 3-Oxopalmitoyl-CoA (R03991, EC 2.3.1.16). Catalysed by acetyl-CoA acyltransferase: EYB58_05645.
(5) Tetradecanoyl-CoA => trans-Tetradec-2-enoyl-CoA. Tetradecanoyl-CoA + FAD <=> trans-Tetradec-2-enoyl-CoA + FADH2 (R03990, EC 1.3.8.7). Catalysed by acyl-CoA dehydrogenase: EYB58_07025.
(6) trans-Tetradec-2-enoyl-CoA <=> (S)-3-Hydroxytetradecanoyl-CoA. Reaction R04740.
(7) (S)-3-Hydroxytetradecanoyl-CoA <=> 3-Oxotetradecanoyl-CoA. (S)-3-Hydroxytetradecanoyl-CoA + NAD+ <=> 3-Oxotetradecanoyl-CoA + NADH (R04739, EC 1.1.1.35). Catalysed by 3-hydroxyacyl-CoA dehydrogenase: EYB58_05640.
(8) 3-Oxotetradecanoyl-CoA <=> Lauroyl-CoA + Acetyl-CoA. Lauroyl-CoA + Acetyl-CoA <=> CoA + 3-Oxotetradecanoyl-CoA (R03858, EC 2.3.1.16). Catalysed by acetyl-CoA acyltransferase: EYB58_05645.
(9) Lauroyl-CoA => 2-trans-Dodecenoyl-CoA. Lauroyl-CoA + FAD <=> 2-trans-Dodecenoyl-CoA + FADH2 (R03857, EC 1.3.8.7). Catalysed by acyl-CoA dehydrogenase: EYB58_07025.
(10) 2-trans-Dodecenoyl-CoA <=> (S)-3-Hydroxydodecanoyl-CoA. Reaction R04170.
(11) (S)-3-Hydroxydodecanoyl-CoA <=> 3-Oxododecanoyl-CoA. (S)-3-Hydroxydodecanoyl-CoA + NAD+ <=> 3-Oxododecanoyl-CoA + NADH + H+ (R04741, EC 1.1.1.35). Catalysed by 3-hydroxyacyl-CoA dehydrogenase: EYB58_05640.
(12) 3-Oxododecanoyl-CoA <=> Decanoyl-CoA + Acetyl-CoA. Decanoyl-CoA + Acetyl-CoA <=> CoA + 3-Oxododecanoyl-CoA (R04742, EC 2.3.1.16). Catalysed by acetyl-CoA acyltransferase: EYB58_05645.
(13) Decanoyl-CoA => trans-Dec-2-enoyl-CoA. Decanoyl-CoA + FAD <=> trans-Dec-2-enoyl-CoA + FADH2 (R04754, EC 1.3.8.7). Catalysed by acyl-CoA dehydrogenase: EYB58_07025.
(14) trans-Dec-2-enoyl-CoA <=> (S)-Hydroxydecanoyl-CoA. Reaction R04744.
(15) (S)-Hydroxydecanoyl-CoA <=> 3-Oxodecanoyl-CoA. (S)-Hydroxydecanoyl-CoA + NAD+ <=> 3-Oxodecanoyl-CoA + NADH + H+ (R04743, EC 1.1.1.35). Catalysed by 3-hydroxyacyl-CoA dehydrogenase: EYB58_05640.
(16) 3-Oxodecanoyl-CoA <=> Octanoyl-CoA + Acetyl-CoA. Octanoyl-CoA + Acetyl-CoA <=> CoA + 3-Oxodecanoyl-CoA (R03778, EC 2.3.1.16). Catalysed by acetyl-CoA acyltransferase: EYB58_05645.
(17) Octanoyl-CoA => trans-Oct-2-enoyl-CoA. Octanoyl-CoA + FAD <=> trans-Oct-2-enoyl-CoA + FADH2 (R03777, EC 1.3.8.7). Catalysed by acyl-CoA dehydrogenase: EYB58_07025.
(18) trans-Oct-2-enoyl-CoA <=> (S)-3-Hydroxyoctanoyl-CoA. Reaction R04746.
(19) (S)-3-Hydroxyoctanoyl-CoA <=> 3-Oxooctanoyl-CoA. (S)-3-Hydroxyoctanoyl-CoA + NAD+ <=> 3-Oxooctanoyl-CoA + NADH + H+ (R04745, EC 1.1.1.35). Catalysed by 3-hydroxyacyl-CoA dehydrogenase: EYB58_05640.
(20) 3-Oxooctanoyl-CoA <=> Hexanoyl-CoA + Acetyl-CoA. Hexanoyl-CoA + Acetyl-CoA <=> CoA + 3-Oxooctanoyl-CoA (R04747, EC 2.3.1.16). Catalysed by acetyl-CoA acyltransferase: EYB58_05645.
(21) Hexanoyl-CoA => trans-Hex-2-enoyl-CoA. Hexanoyl-CoA + FAD <=> trans-Hex-2-enoyl-CoA + FADH2 (R04751, EC 1.3.8.1, 1.3.8.7). Catalysed by butyryl-CoA dehydrogenase: EYB58_07390, EYB58_12215; acyl-CoA dehydrogenase: EYB58_07025.
(22) trans-Hex-2-enoyl-CoA <=> (S)-Hydroxyhexanoyl-CoA. Reaction R04749.
(23) (S)-Hydroxyhexanoyl-CoA <=> 3-Oxohexanoyl-CoA. (S)-Hydroxyhexanoyl-CoA + NAD+ <=> 3-Oxohexanoyl-CoA + NADH + H+ (R04748, EC 1.1.1.35). Catalysed by 3-hydroxyacyl-CoA dehydrogenase: EYB58_05640.
(24) 3-Oxohexanoyl-CoA <=> Butanoyl-CoA + Acetyl-CoA. Acetyl-CoA + Butanoyl-CoA <=> CoA + 3-Oxohexanoyl-CoA (R01177, EC 2.3.1.16, 2.3.1.9). Catalysed by acetyl-CoA C-acetyltransferase: EYB58_03640, EYB58_04425, EYB58_07500, EYB58_08925; acetyl-CoA acyltransferase: EYB58_05645.
(25) Butanoyl-CoA => Crotonoyl-CoA. Butanoyl-CoA + FAD <=> FADH2 + Crotonoyl-CoA (R01175, EC 1.3.8.1, 1.3.8.7). Catalysed by butyryl-CoA dehydrogenase: EYB58_07390, EYB58_12215; acyl-CoA dehydrogenase: EYB58_07025.
(26) Crotonoyl-CoA <=> (S)-3-Hydroxybutanoyl-CoA. Reaction R03026.
(27) (S)-3-Hydroxybutanoyl-CoA <=> Acetoacetyl-CoA. (S)-3-Hydroxybutanoyl-CoA + NAD+ <=> Acetoacetyl-CoA + NADH + H+ (R01975, EC 1.1.1.35). Catalysed by 3-hydroxyacyl-CoA dehydrogenase: EYB58_05640.
(28) Acetoacetyl-CoA <=> Acetyl-CoA. 2 Acetyl-CoA <=> CoA + Acetoacetyl-CoA (R00238, EC 2.3.1.16, 2.3.1.9). Catalysed by acetyl-CoA C-acetyltransferase: EYB58_03640, EYB58_04425, EYB58_07500, EYB58_08925; acetyl-CoA acyltransferase: EYB58_05645.

## Further reactions
Hexadecanoic acid <=> Palmitoyl-CoA. ATP + Hexadecanoic acid + CoA <=> AMP + Palmitoyl-CoA + Diphosphate (R01280, EC 6.2.1.3). Catalysed by long-chain-fatty-acid---CoA ligase: EYB58_15195, EYB58_21885.
Primary alcohol <=> Aldehyde. Primary alcohol + NAD+ <=> Aldehyde + NADH + H+ (R00623, EC 1.1.1.1). Catalysed by alcohol dehydrogenase, propanol-preferring: EYB58_08285; alcohol dehydrogenase: EYB58_21200.

Name of this pathway: Fatty acid degradation - Desulfobacter hydrogenophilus
KEGG pathway dhg00071
Class: Metabolism > Lipid metabolism

## Modules complete in this genome
beta-Oxidation, acyl-CoA synthesis (M00086)
